Organism: Tubulinosema ratisbonensis. Proteins placed by automatic annotation (unreviewed entries).

Sub-pathway: alpha-D-mannose 1-phosphate from D-fructose 6-phosphate
Step 2 of 2: phosphomannomutase (EC 5.4.2.8). Genes: TUBRATIS_10810 (A0A437AMI4)
  alpha-D-mannose 1-phosphate = D-mannose 6-phosphate [RHEA:11140]

Sub-pathway: GDP-alpha-D-mannose from alpha-D-mannose 1-phosphate (GTP route)
Step 1 of 1: mannose-1-phosphate guanylyltransferase (EC 2.7.7.13). Genes: TUBRATIS_25940 (A0A437AIE5)
  alpha-D-mannose 1-phosphate + GTP + H(+) = GDP-alpha-D-mannose + diphosphate [RHEA:15229]

Pathway: GDP-alpha-D-mannose biosynthesis (nucleotide-sugar biosynthesis) in Tubulinosema ratisbonensis.
